Glycine, serine, alanine, and threonine metabolism in Thioflexothrix psekupsii D3
Subsystem of EMBL GEMs Thioflexothrix psekupsii D3, a genome-scale metabolic model of Thioflexothrix psekupsii D3. It holds 3 reactions and 2 genes.
The model file names no subsystems; reactions are grouped by the subsystem or pathway that their identifiers have in BiGG, VMH, KEGG or MetaCyc, so a group may be only a fragment of its pathway.

reaction | equation | compartment | EC | gene rule | PMID
HSDx | L-Homoserine + Nicotinamide adenine dinucleotide ⇌ L-Aspartate 4-semialdehyde + H+ + Nicotinamide adenine dinucleotide - reduced | cytosol | 1.1.1.3 | WP_086488409.1 | -
L-allo-Threonine Aldolase | L-Allo-threonine → Acetaldehyde + Glycine | cytosol | 4.1.2.5 | WP_086488503.1 | -
Threonine aldolase | L-Threonine → Acetaldehyde + Glycine | cytosol | 4.1.2.5 | WP_086488503.1 | -

Genes: WP_086488409.1, WP_086488503.1